UDP-alpha-D-xylose biosynthesis in Lyngbya aestuarii BL J

Class: Nucleotide-sugar biosynthesis. Proteins placed by automatic annotation (unreviewed entries).

Other members. Genes: M595_5124 (U7QAR7)
